MapMan bin: Amino acid metabolism > degradation > aromatic amino acid > tyrosine > tyrosine aminotransferase (TAT)
Species: Gossypium hirsutum
Database: MapMan bin assignment (PLAZA 5.0)
Identifier: 4.2.8.4.1
Parent bin: Amino acid metabolism > degradation > aromatic amino acid > tyrosine

Genes assigned to this bin (9):
Gohir.A03G155100 Gohir.A03G155200 Gohir.A13G055400 Gohir.A13G147200 Gohir.D02G178100 Gohir.D02G178200 Gohir.D02G178301 Gohir.D13G066700 Gohir.D13G152212
